One subsystem of EMBL GEMs Methylocapsa palsarum NE2, a genome-scale metabolic model of Methylocapsa palsarum NE2: 4 reactions and 2 genes.
The model file names no subsystems; reactions are grouped by the subsystem or pathway that their identifiers have in BiGG, VMH, KEGG or MetaCyc, so a group may be only a fragment of its pathway.

- H+ + Malonyl-CoA -> Acetyl-CoA + CO2 in the cytosol. Malonyl-CoA Decarboxylase cytoplasmic (EC 4.1.1.9), encoded by WP_091676756.1.
- H2O + Phosphatidyl 1D myo inositol -> 1,2-Diacyl-sn-glycerol (dihexadecanoyl, n-C16:0) + H+ + 1D-myo-Inositol 1-phosphate in the cytosol. PLCD, encoded by WP_091679614.1.
- H2O + Phosphatidylethanolamine (dihexadecanoyl, n-C16:0) -> 2-Acyl-sn-glycero-3-phosphoethanolamine (n-C16:0) + H+ + Hexadecanoate (n-C16:0) in the cytosol. PLIPA1E160 (EC 3.1.1.32), no gene assigned.
- H2O + Phosphatidylethanolamine (dioctadecanoyl, n-C18:0) -> 2-Acyl-sn-glycero-3-phosphoethanolamine (n-C18:0) + H+ + Octadecanoate (n-C18:0) in the cytosol. PLIPA1E180 (EC 3.1.1.32), no gene assigned.

Genes: WP_091676756.1, WP_091679614.1

Subsystem: Fatty Acid Metabolism